CDP-diacylglycerol biosynthesis in Alteracholeplasma palmae J233

Class: Phospholipid metabolism. Proteins placed by automatic annotation (unreviewed entries).

Sub-pathway: CDP-diacylglycerol from sn-glycerol 3-phosphate
Step 3 of 3: phosphatidate cytidylyltransferase (EC 2.7.7.41). Genes: cdsA (BN85402780, U4KNR9)
  a 1,2-diacyl-sn-glycero-3-phosphate + CTP + H(+) = a CDP-1,2-diacyl-sn-glycerol + diphosphate [RHEA:16229]
